MapMan bin: Solute transport > carrier-mediated transport > APC superfamily > metal cation transporter (NRAMP)
Species: Marchantia polymorpha
Database: MapMan bin assignment (MapMan store resource 538)
Identifier: 24.2.3.10
Parent bin: Solute transport > carrier-mediated transport > APC superfamily

Genes assigned to this bin (6):
- mapoly0001s0226
- mapoly0003s0129
- mapoly0115s0033
- mapoly0116s0049
- mapoly0132s0056
- mapoly0138s0011
